One subsystem of EMBL GEMs Oceanithermus profundus DSM 14977, a genome-scale metabolic model of Oceanithermus profundus DSM 14977: 12 reactions and 13 genes.
The model file names no subsystems; reactions are grouped by the subsystem or pathway that their identifiers have in BiGG, VMH, KEGG or MetaCyc, so a group may be only a fragment of its pathway.

reaction | equation | compartment | EC | gene rule | PMID
Aspartate kinase | L-Aspartate + ATP <=> 4-Phospho-L-aspartate + ADP | cytosol | 2.7.2.4 | WP_013457943.1 | -
Aspartate-semialdehyde dehydrogenase | L-Aspartate 4-semialdehyde + NADP+ + Phosphate <=> 4-Phospho-L-aspartate + H+ + NADPH | cytosol | 1.2.1.11 | WP_013457645.1 | -
L-allo-threonine dehydrogenase | L-Allo-threonine + NADP+ <=> L-2-Amino-3-oxobutanoate + H+ + NADPH | cytosol | 1.1.1.381 | - | -
Homoserine dehydrogenase (NADPH) | L-Homoserine + NADP+ <=> L-Aspartate 4-semialdehyde + H+ + NADPH | cytosol | 1.1.1.3 | WP_013457944.1 | -
Dihydrodipicolinate synthase | L-Aspartate 4-semialdehyde + Pyruvate => 2,3-Dihydrodipicolinate + H+ + 2 H2O | cytosol | - | WP_083804384.1 | -
Homoserine kinase | ATP + L-Homoserine => ADP + H+ + O-Phospho-L-homoserine | cytosol | 2.7.1.39 | WP_013458117.1 | -
Threonine synthase | H2O + O-Phospho-L-homoserine => Phosphate + L-Threonine | cytosol | 4.2.3.1 | WP_013457945.1 | -
Succinyl-diaminopimelate desuccinylase | H2O + N-Succinyl-LL-2,6-diaminoheptanedioate => LL-2,6-Diaminoheptanedioate + Succinate | cytosol | 3.5.1.18 | WP_013456655.1 or WP_013458316.1 or WP_013458326.1 or WP_013458420.1 or WP_083804365.1 | -
Diaminopimelate epimerase | LL-2,6-Diaminoheptanedioate <=> Meso-2,6-Diaminoheptanedioate | cytosol | 5.1.1.7 | - | -
Diaminopimelate decarboxylase | Meso-2,6-Diaminoheptanedioate + H+ => CO2 + L-Lysine | cytosol | 4.1.1.20 | WP_013458696.1 | -
Succinyldiaminopimelate transaminase | 2-Oxoglutarate + N-Succinyl-LL-2,6-diaminoheptanedioate <=> L-Glutamate + N-Succinyl-2-L-amino-6-oxoheptanedioate | cytosol | 2.6.1.17 | WP_013456867.1 | -
Tetrahydrodipicolinate succinylase | H2O + Succinyl-CoA + 2,3,4,5-Tetrahydrodipicolinate => CoA + N-Succinyl-2-L-amino-6-oxoheptanedioate | cytosol | 2.3.1.117 | - | -

Subsystem: Threonine and Lysine Metabolism